Type IVB secretion/DNA transfer system in Rubripirellula lacrimiformis K22.7

Genome GCF_007741535.1 (Planctomycetota); 1 of 7 orthologous groups present.

- DotG, Type IVB secretion/DNA transfer system protein DotG/IcmE, contains pentapeptide repeats (COG1357): K227x_RS27280 (WP_261343472.1, 879 aa), K227x_RS27890 (WP_145175807.1, 248 aa)
Not found in this genome: DotC (COG6034), DotD (COG6035), DotE (COG6036), DotF (COG6037), DotH (COG6038), DotN (COG6039)
